Gluconeogenesis in Fervidicella metallireducens AeB

Class: Carbohydrate biosynthesis. Proteins placed by automatic annotation (unreviewed entries).

Member: glucose-6-phosphate isomerase (EC 5.3.1.9). Genes: pgi (Q428_10445, A0A017RTQ5)
  alpha-D-glucose 6-phosphate = beta-D-fructose 6-phosphate [RHEA:11816]
Member: triose-phosphate isomerase (EC 5.3.1.1). Genes: tpiA (Q428_04590, A0A017RWZ7)
  D-glyceraldehyde 3-phosphate = dihydroxyacetone phosphate [RHEA:18585]
Member: phosphoenolpyruvate carboxykinase (ATP) (EC 4.1.1.49). Genes: pckA (Q428_03640, A0A017RWP6)
  oxaloacetate + ATP = phosphoenolpyruvate + ADP + CO2 [RHEA:18617]
Member: L-serine ammonia-lyase (EC 4.3.1.17). Genes: Q428_04425 (A0A017RWX9)
  L-serine = pyruvate + NH4(+) [RHEA:19169]
